iMM1865 (Mouse-GEM): Pyrimidine synthesis
Organism: Mus musculus
21 reactions and 21 genes.

1. Dihydoorotic acid dehydrogenase (quinone10)
   Ubiquinone-10 [mitochondrion] + (S)-Dihydroorotate [cytoplasm] -> Orotate [cytoplasm] + Ubiquinol-10 [mitochondrion]
   Genes: Dhodh

2. Orotate phosphoribosyltransferase, EC 2.4.2.10
   Diphosphate + Orotidine 5'-Phosphate <-> Orotate + 5-Phospho-Alpha-D-Ribose 1-Diphosphate  (cytoplasm)
   Genes: Umps

3. Uracil phosphoribosyltransferase, EC 2.4.2.9
   Uracil + 5-Phospho-Alpha-D-Ribose 1-Diphosphate -> Diphosphate + Uridine-5'-Monophosphate  (cytoplasm)
   Genes: Uprt

4. Uridine kinase  ATPUridine, EC 2.7.1.213, 2.7.1.48
   ATP + Uridine -> ADP + H+ + Uridine-5'-Monophosphate  (cytoplasm)
   Genes: Uck2 or Uck1 or Uckl1

5. DTMP Kinase
   Deoxyadenosine Triphosphate + Deoxythymidine-5'-Phosphate <-> Deoxyadenosine Diphosphate + Deoxythymidine-5'-Diphosphate  (mitochondrion)

6. Nucleoside-Diphosphate Kinase
   Deoxyadenosine Triphosphate + Deoxythymidine-5'-Diphosphate <-> Deoxyadenosine Diphosphate + Deoxythymidine-5'-Triphosphate  (mitochondrion)
   Genes: Nme4

7. Nucleoside-Diphosphate Kinase
   Deoxyadenosine Triphosphate + Deoxythymidine-5'-Diphosphate <-> Deoxyadenosine Diphosphate + Deoxythymidine-5'-Triphosphate  (cytoplasm)

8. RE2954
   H+ + Phosphoenolpyruvate + Deoxythymidine-5'-Diphosphate <-> Pyruvate + Deoxythymidine-5'-Triphosphate  (cytoplasm)
   Genes: Pkm

9. Nucleoside-Diphosphate Kinase
   Deoxyadenosine Triphosphate + Deoxythymidine-5'-Diphosphate <-> Deoxyadenosine Diphosphate + Deoxythymidine-5'-Triphosphate  (nucleus)
   Genes: Nme1 or Nme2

10. Ribonucleoside-Diphosphate Reductase
   Uridine-5'-TrIphosphate + Reduced Thioredoxin <-> H2O + Deoxyuridine-5'-Triphosphate + Oxidized Thioredoxin  (nucleus)
   Genes: Rrm2b

11. Thymidine Kinase
   Deoxyguanosine-5'-Triphosphate + Deoxyuridine <-> H+ + Deoxyguanosine-5'-Diphosphate + Deoxyuridine-5'-Monophosphate  (cytoplasm)

12. Thymidine Kinase
   Deoxyguanosine-5'-Triphosphate + Deoxyuridine <-> H+ + Deoxyguanosine-5'-Diphosphate + Deoxyuridine-5'-Monophosphate  (mitochondrion)
   Genes: Tk2

13. DTMP kinase in mitochondria, EC 2.7.4.12, 2.7.4.13, 2.7.4.9
   ATP + Deoxythymidine-5'-Phosphate -> ADP + Deoxythymidine-5'-Diphosphate  (mitochondrion)
   Genes: Dtymk

14. Uridine kinase (ITP:Uridine), EC 2.7.1.48
   Iinosine-5'-Triphosphate + Uridine -> H+ + Inosine-5'-Diphosphate + Uridine-5'-Monophosphate  (cytoplasm)

15. Carbamoyl-phosphate synthase (glutamine-hydrolysing), EC 6.3.5.5
   H2O + 2 ATP + Bicarbonate + L-Glutamine -> 2 ADP + 2 H+ + Orthophosphate + L-Glutamate + Carbamoyl Phosphate  (cytoplasm)
   Genes: Cad

16. Aspartate carbamoyltransferase, EC 2.1.3.2
   L-Aspartate + Carbamoyl Phosphate <-> H+ + Orthophosphate + N-Carbamoyl-L-Aspartate  (cytoplasm)
   Genes: Cad

17. Dihydroorotase, EC 3.5.2.3
   H2O + (S)-Dihydroorotate <-> H+ + N-Carbamoyl-L-Aspartate  (cytoplasm)
   Genes: Cad

18. CTP synthase (glutamine), EC 6.3.4.2
   H2O + ATP + L-Glutamine + Uridine-5'-TrIphosphate -> ADP + 2 H+ + Orthophosphate + L-Glutamate + Cytidine-5'-Triphosphate  (cytoplasm)
   Genes: Ctps1 or Ctps2

19. Orotidine-5'-phosphate decarboxylase, EC 4.1.1.23
   H+ + Orotidine 5'-Phosphate -> CO2 + Uridine-5'-Monophosphate  (cytoplasm)
   Genes: Umps

20. Cytidine kinase (GTP), EC 2.7.1.213, 2.7.1.48
   GTP + Cytidine -> H+ + GDP + Cytidine 5'-Monophosphate  (cytoplasm)
   Genes: Fam20b or Fn3krp or Nol9 or Fn3k or Fggy

21. DCTP deaminase, EC 3.5.4.13
   H2O + H+ + Deoxycytidine-5'-Triphosphate -> Ammonium + Deoxyuridine-5'-Triphosphate  (cytoplasm)

Genes: Cad, Dhodh, Umps, Uck2, Uck1, Uckl1, Nme4, Nme1, Nme2, Rrm2b, Tk2, Pkm, Dtymk, Ctps1, Ctps2, Fam20b, Fn3krp, Nol9, Fn3k, Fggy, Uprt